A KEGG organism pathway
Organism: Vreelandella aquamarina Althf1 (Prokaryotes > Bacteria > other Gammaproteobacteria > Vreelandella)
The steps and any description are KEGG's general ones. This genome's genes are matched to them by orthology.

Reactions:
  UDP-N-acetyl-alpha-D-glucosamine => UDP-N-acetyl-3-(1-carboxyvinyl)-D-glucosamine. Phosphoenolpyruvate + UDP-N-acetyl-alpha-D-glucosamine <=> UDP-N-acetyl-3-(1-carboxyvinyl)-D-glucosamine + Orthophosphate (R00660, EC 2.5.1.7). Catalysed by UDP-N-acetylglucosamine 1-carboxyvinyltransferase: HAALTHF_32080n.
  UDP-N-acetyl-3-(1-carboxyvinyl)-D-glucosamine => UDP-N-acetylmuramate. UDP-N-acetylmuramate + NAD+ <=> UDP-N-acetyl-3-(1-carboxyvinyl)-D-glucosamine + NADH + H+ (R03191, EC 1.3.1.98). Catalysed by UDP-N-acetylmuramate dehydrogenase: HAALTHF_32910n.
  UDP-N-acetylmuramate => UDP-N-acetylmuramoyl-L-alanine. ATP + UDP-N-acetylmuramate + L-Alanine <=> ADP + Orthophosphate + UDP-N-acetylmuramoyl-L-alanine (R03193, EC 6.3.2.8). Catalysed by UDP-N-acetylmuramate--alanine ligase: HAALTHF_32480n.
  UDP-N-acetylmuramoyl-L-alanine => UDP-N-acetylmuramoyl-L-alanyl-D-glutamate. ATP + UDP-N-acetylmuramoyl-L-alanine + D-Glutamate <=> ADP + Orthophosphate + UDP-N-acetylmuramoyl-L-alanyl-D-glutamate (R02783, EC 6.3.2.9). Catalysed by UDP-N-acetylmuramoylalanine--D-glutamate ligase: murD (HAALTHF_32440n).
  UDP-N-acetylmuramoyl-L-alanyl-gamma-D-glutamyl-L-lysine + D-Alanyl-D-alanine => UDPMurNAc(oyl-L-Ala-D-gamma-Glu-L-Lys-D-Ala-D-Ala). ATP + UDP-N-acetylmuramoyl-L-alanyl-gamma-D-glutamyl-L-lysine + D-Alanyl-D-alanine <=> ADP + Orthophosphate + UDPMurNAc(oyl-L-Ala-D-gamma-Glu-L-Lys-D-Ala-D-Ala) (R04573, EC 6.3.2.10). Catalysed by UDP-N-acetylmuramoyl-tripeptide--D-alanyl-D-alanine ligase: HAALTHF_32410n.
  UDPMurNAc(oyl-L-Ala-D-gamma-Glu-L-Lys-D-Ala-D-Ala) + di-trans,poly-cis-Undecaprenyl phosphate => MurAc(oyl-L-Ala-D-gamma-Glu-L-Lys-D-Ala-D-Ala)-diphospho-undecaprenol. UDPMurNAc(oyl-L-Ala-D-gamma-Glu-L-Lys-D-Ala-D-Ala) + di-trans,poly-cis-Undecaprenyl phosphate <=> UMP + MurAc(oyl-L-Ala-D-gamma-Glu-L-Lys-D-Ala-D-Ala)-diphospho-undecaprenol (R05629, EC 2.7.8.13). Catalysed by phospho-N-acetylmuramoyl-pentapeptide-transferase: HAALTHF_32420n, HAALTHF_32430n.
  MurAc(oyl-L-Ala-D-gamma-Glu-L-Lys-D-Ala-D-Ala)-diphospho-undecaprenol => Undecaprenyl-diphospho-N-acetylmuramoyl-(N-acetylglucosamine)-L-alanyl-gamma-D-glutamyl-L-lysyl-D-alanyl-D-alanine. MurAc(oyl-L-Ala-D-gamma-Glu-L-Lys-D-Ala-D-Ala)-diphospho-undecaprenol + UDP-N-acetyl-alpha-D-glucosamine <=> Undecaprenyl-diphospho-N-acetylmuramoyl-(N-acetylglucosamine)-L-alanyl-gamma-D-glutamyl-L-lysyl-D-alanyl-D-alanine + UDP (R05662, EC 2.4.1.227). Catalysed by UDP-N-acetylglucosamine--N-acetylmuramyl-(pentapeptide) pyrophosphoryl-undecaprenol N-acetylglucosamine transferase: HAALTHF_32460n.
  Undecaprenyl-diphospho-N-acetylmuramoyl-(N-acetylglucosamine)-L-alanyl-gamma-D-glutamyl-L-lysyl-D-alanyl-D-alanine => Undecaprenyl-diphospho-N-acetylmuramoyl-(N-acetylglucosamine)-L-alanyl-D-isoglutaminyl-L-lysyl-D-alanyl-D-alanine. ATP + Undecaprenyl-diphospho-N-acetylmuramoyl-(N-acetylglucosamine)-L-alanyl-gamma-D-glutamyl-L-lysyl-D-alanyl-D-alanine + Ammonia <=> ADP + Orthophosphate + Undecaprenyl-diphospho-N-acetylmuramoyl-(N-acetylglucosamine)-L-alanyl-D-isoglutaminyl-L-lysyl-D-alanyl-D-alanine (R05030, EC 6.3.5.13). Catalysed by lipid II isoglutaminyl synthase (glutamine-hydrolysing): HAALTHF_32380n.
  UDP-N-acetylmuramoyl-L-alanyl-D-glutamate => UDP-N-acetylmuramoyl-L-alanyl-gamma-D-glutamyl-meso-2,6-diaminopimelate. ATP + UDP-N-acetylmuramoyl-L-alanyl-D-glutamate + meso-2,6-Diaminoheptanedioate <=> ADP + Orthophosphate + UDP-N-acetylmuramoyl-L-alanyl-gamma-D-glutamyl-meso-2,6-diaminopimelate (R02788, EC 6.3.2.13). Catalysed by UDP-N-acetylmuramoyl-L-alanyl-D-glutamate--2,6-diaminopimelate ligase: HAALTHF_32400n.
  UDP-N-acetylmuramoyl-L-alanyl-gamma-D-glutamyl-meso-2,6-diaminopimelate + D-Alanyl-D-alanine => UDP-N-acetylmuramoyl-L-alanyl-D-glutamyl-6-carboxy-L-lysyl-D-alanyl-D-alanine. ATP + UDP-N-acetylmuramoyl-L-alanyl-gamma-D-glutamyl-meso-2,6-diaminopimelate + D-Alanyl-D-alanine <=> ADP + Orthophosphate + UDP-N-acetylmuramoyl-L-alanyl-D-glutamyl-6-carboxy-L-lysyl-D-alanyl-D-alanine (R04617, EC 6.3.2.10). Catalysed by UDP-N-acetylmuramoyl-tripeptide--D-alanyl-D-alanine ligase: HAALTHF_32410n.
  UDP-N-acetylmuramoyl-L-alanyl-D-glutamyl-6-carboxy-L-lysyl-D-alanyl-D-alanine + di-trans,poly-cis-Undecaprenyl phosphate => Undecaprenyl-diphospho-N-acetylmuramoyl-L-alanyl-D-glutamyl-meso-2,6-diaminopimeloyl-D-alanyl-D-alanine. UDP-N-acetylmuramoyl-L-alanyl-D-glutamyl-6-carboxy-L-lysyl-D-alanyl-D-alanine + di-trans,poly-cis-Undecaprenyl phosphate <=> UMP + Undecaprenyl-diphospho-N-acetylmuramoyl-L-alanyl-D-glutamyl-meso-2,6-diaminopimeloyl-D-alanyl-D-alanine (R05630, EC 2.7.8.13). Catalysed by phospho-N-acetylmuramoyl-pentapeptide-transferase: HAALTHF_32420n, HAALTHF_32430n.
  Undecaprenyl-diphospho-N-acetylmuramoyl-L-alanyl-D-glutamyl-meso-2,6-diaminopimeloyl-D-alanyl-D-alanine => Undecaprenyl-diphospho-N-acetylmuramoyl-(N-acetylglucosamine)-L-alanyl-D-glutamyl-meso-2,6-diaminopimeloyl-D-alanyl-D-alanine. Undecaprenyl-diphospho-N-acetylmuramoyl-L-alanyl-D-glutamyl-meso-2,6-diaminopimeloyl-D-alanyl-D-alanine + UDP-N-acetyl-alpha-D-glucosamine <=> Undecaprenyl-diphospho-N-acetylmuramoyl-(N-acetylglucosamine)-L-alanyl-D-glutamyl-meso-2,6-diaminopimeloyl-D-alanyl-D-alanine + UDP (R05032, EC 2.4.1.227). Catalysed by UDP-N-acetylglucosamine--N-acetylmuramyl-(pentapeptide) pyrophosphoryl-undecaprenol N-acetylglucosamine transferase: HAALTHF_32460n.
  UDP-N-acetyl-3-(1-carboxyvinyl)-D-glucosamine => UDP-N-acetylmuramate. UDP-N-acetylmuramate + NADP+ <=> UDP-N-acetyl-3-(1-carboxyvinyl)-D-glucosamine + NADPH + H+ (R03192, EC 1.3.1.98). Catalysed by UDP-N-acetylmuramate dehydrogenase: HAALTHF_32910n.
  di-trans,poly-cis-Undecaprenyl diphosphate => di-trans,poly-cis-Undecaprenyl phosphate. di-trans,poly-cis-Undecaprenyl diphosphate + H2O <=> di-trans,poly-cis-Undecaprenyl phosphate + Orthophosphate (R05627, EC 3.6.1.27). Catalysed by undecaprenyl-diphosphatase: uppP1 (HAALTHF_09850n); undecaprenyl-diphosphatase: HAALTHF_05690n.

Other genes on the map:
  mtgA (HAALTHF_22830n): monofunctional biosynthetic peptidoglycan transglycosylase [K03814; EC 2.4.99.28]
  HAALTHF_54210n: hypothetical protein [K05366; EC 2.4.99.28, 3.4.16.4]
  HAALTHF_41440n: hypothetical protein [K05515; EC 3.4.16.4]
  ftsI (HAALTHF_32370n): penicillin-binding protein 3 [K03587; EC 3.4.16.4]
  HAALTHF_41360n: hypothetical protein [K07258; EC 3.4.16.4]
  HAALTHF_18920n: D-alanyl-D-alanine carboxypeptidase [K07259; EC 3.4.16.4, 3.4.21.-]

Name of this pathway: Peptidoglycan biosynthesis - Vreelandella aquamarina Althf1
KEGG pathway haxi00550
Class: Metabolism > Glycan biosynthesis and metabolism

Peptidoglycan is a macromolecule made of long aminosugar strands cross-linked by short peptides. It forms the cell wall in bacteria surrounding the cytoplasmic membrane. The glycan strands are typically comprised of repeating N-acetylglucosamine (GlcNAc) and N-acetylmuramic acid (MurNAc) disaccharides. Each MurNAc is linked to a peptide of three to five amino acid residues. Disaccharide subunits are first assembled on the cytoplasmic side of the bacterial membrane on a polyisoprenoid anchor (lipid I and II). Polymerization of disaccharide subunits by transglycosylases and cross-linking of glycan strands by transpeptidases occur on the other side of the membrane. Bacterial cell wall biosynthesis inhibitors form a major class of antibiotics.
